MapMan bin: Phytohormone action > auxin > transport > polar auxin transport system > regulatory protein (BIG)
Species: Physcomitrium patens
Database: MapMan bin assignment (MapMan store resource 542)
Identifier: 11.2.4.1.3
Parent bin: Phytohormone action > auxin > transport > polar auxin transport system

Genes assigned to this bin (2):
- pp3c11_22340v3.1
- pp3c7_7030v3.1
